Pathway: Fructose and mannose metabolism - Oscillatoria nigro-viridis
KEGG pathway oni00051
Organism: Oscillatoria nigro-viridis (Prokaryotes > Bacteria > Cyanobacteriota > Phormidium)
Projected from a reference pathway through KEGG orthologs, so not all of it need apply to this organism.
Class: Metabolism > Carbohydrate metabolism

GDP-Man biosynthesis, Fru-6P => GDP-Man (module M01000, complete in this genome):
1) D-Fructose 6-phosphate <=> D-Mannose 6-phosphate. D-Mannose 6-phosphate <=> D-Fructose 6-phosphate (R00772, EC 5.3.1.8). Catalysed by mannose-6-phosphate isomerase: Osc7112_1582, Osc7112_4594.
2) D-Mannose 6-phosphate <=> D-Mannose 1-phosphate (R01818, EC 5.4.2.8). Catalysed by mannose-1-phosphate guanylyltransferase / phosphomannomutase: Osc7112_3537.
3) D-Mannose 1-phosphate => GDP-mannose. GTP + D-Mannose 1-phosphate <=> Diphosphate + GDP-mannose (R00885, EC 2.7.7.13). Catalysed by mannose-1-phosphate guanylyltransferase: Osc7112_4204; mannose-1-phosphate guanylyltransferase / phosphomannomutase: Osc7112_3537.

GDP-L-Fuc biosynthesis, GDP-Man => GDP-L-Fuc (module M01016, complete in this genome):
1) GDP-mannose => GDP-4-dehydro-6-deoxy-D-mannose. GDP-mannose <=> GDP-4-dehydro-6-deoxy-D-mannose + H2O (R00888, EC 4.2.1.47). Catalysed by GDPmannose 4,6-dehydratase: Osc7112_2364, Osc7112_4900.
2) GDP-4-dehydro-6-deoxy-D-mannose => GDP-L-fucose. GDP-L-fucose + NADP+ <=> GDP-4-dehydro-6-deoxy-D-mannose + NADPH + H+ (R05692, EC 1.1.1.271). Catalysed by GDP-L-fucose synthase: Osc7112_2365.

Further reactions:
- D-Fructose => D-Fructose 6-phosphate. ATP + D-Fructose <=> ADP + D-Fructose 6-phosphate (R00760, EC 2.7.1.4). Catalysed by fructokinase: Osc7112_3400.
- D-Fructose 6-phosphate => D-Fructose 1,6-bisphosphate. ATP + D-Fructose 6-phosphate <=> ADP + D-Fructose 1,6-bisphosphate (R00756, EC 2.7.1.11). Catalysed by ATP-dependent phosphofructokinase / diphosphate-dependent phosphofructokinase: Osc7112_5322.
- D-Fructose 1,6-bisphosphate => D-Fructose 6-phosphate. D-Fructose 1,6-bisphosphate + H2O <=> D-Fructose 6-phosphate + Orthophosphate (R00762, EC 3.1.3.11). Catalysed by fructose-1,6-bisphosphatase I: Osc7112_2816; fructose-1,6-bisphosphatase II / sedoheptulose-1,7-bisphosphatase: Osc7112_4212.
- D-Fructose 6-phosphate <=> D-Fructose 1,6-bisphosphate. Diphosphate + D-Fructose 6-phosphate <=> Orthophosphate + D-Fructose 1,6-bisphosphate (R00764, EC 2.7.1.90). Catalysed by ATP-dependent phosphofructokinase / diphosphate-dependent phosphofructokinase: Osc7112_5322.
- D-Fructose 1,6-bisphosphate <=> D-Glyceraldehyde 3-phosphate. D-Fructose 1,6-bisphosphate <=> Glycerone phosphate + D-Glyceraldehyde 3-phosphate (R01068, EC 4.1.2.13). Catalysed by fructose-bisphosphate aldolase, class II: Osc7112_3519; fructose-bisphosphate aldolase, class I: Osc7112_1998.
- D-Glyceraldehyde 3-phosphate <=> Glycerone phosphate (R01015, EC 5.3.1.1). Catalysed by triosephosphate isomerase (TIM): Osc7112_1301.
- D-Fructose 1-phosphate <=> Glycerone phosphate + D-Glyceraldehyde (R02568, EC 4.1.2.13). Catalysed by fructose-bisphosphate aldolase, class II: Osc7112_3519; fructose-bisphosphate aldolase, class I: Osc7112_1998.

Modules complete in this genome:
- GDP-L-Fuc biosynthesis, GDP-Man => GDP-L-Fuc (M01016)
- GDP-Man biosynthesis, Fru-6P => GDP-Man (M01000)
